Organism: Senegalia massiliensis. Proteins placed by automatic annotation (unreviewed entries).

Member: molybdopterin molybdotransferase (EC 2.10.1.1). Genes: D3Z33_03740 (A0A845QW02)
  adenylyl-molybdopterin + molybdate = Mo-molybdopterin + AMP + H(+) [RHEA:35047]
Member: GTP 3',8-cyclase (EC 4.1.99.22). Genes: moaA (D3Z33_03735, A0A845QXV1)
  GTP + AH2 + S-adenosyl-L-methionine = (8S)-3',8-cyclo-7,8-dihydroguanosine 5'-triphosphate + 5'-deoxyadenosine + L-methionine + A + H(+) [RHEA:49576]
Member: cyclic pyranopterin monophosphate synthase (EC 4.6.1.17). Genes: moaC (D3Z33_03730, A0A845QT18)
  (8S)-3',8-cyclo-7,8-dihydroguanosine 5'-triphosphate = cyclic pyranopterin phosphate + diphosphate [RHEA:49580]
Other members. Genes: D3Z33_03760 (A0A845R048)

Pathway: molybdopterin biosynthesis (cofactor biosynthesis) in Senegalia massiliensis.
